Glycogen biosynthesis in Desulfosporosinus acididurans

Class: Glycan biosynthesis. Proteins placed by automatic annotation (unreviewed entries).

Member: glucose-1-phosphate adenylyltransferase (EC 2.7.7.27). Genes: glgC (DEAC_c26110, A0A0J1FPR0)
  alpha-D-glucose 1-phosphate + ATP + H(+) = ADP-alpha-D-glucose + diphosphate [RHEA:12120]
Member: starch synthase (EC 2.4.1.21). Genes: glgA (DEAC_c26130, A0A0J1ILB9)
  [(1->4)-alpha-D-glucosyl](n) + ADP-alpha-D-glucose = [(1->4)-alpha-D-glucosyl](n+1) + ADP + H(+) [RHEA:18189]
Other members. Genes: glgB (DEAC_c26090, A0A0J1FQ83)
